Organism: Homo sapiens
Evidence: text mining, prediction, high-throughput screens or automatic expansion of pathway diagrams; not curated as such by hand

Text-mined or predicted regulation:
- SPI1 (Transcription factor PU.1) induces transcription of [this gene product] [ExTRI; PMID 17116688]
- USF1 (Upstream stimulatory factor 1) induces transcription of [this gene product] [ExTRI; PMID 10103003]

Intercellular roles and location: adhesion, cell surface, ecm, extracellular, matrix adhesion, plasma membrane, plasma membrane transmembrane, receptor, secreted, transmembrane

Target: ADGRE4P
Identifier: Q86SQ3
Protein name: Putative adhesion G protein-coupled receptor E4P